PlantSEED subsystem: UDP-glucose and UDP-galactose biosynthesis

Organism: Vitis vinifera. PlantSEED functional roles with their genes and reactions; genes were assigned by protein similarity to curated Arabidopsis enzymes.

Inorganic pyrophosphatase (EC 3.6.1.1)
  genes: GSVIVT01018930001, GSVIVT01019697001, GSVIVT01025621001, GSVIVT01009248001, GSVIVT01036954001
  H2O + PPi => 2 Phosphate + H+
Pyrophosphate-energized proton pump (EC 3.6.1.1)
  genes: GSVIVT01029563001, GSVIVT01017424001, GSVIVT01017430001, GSVIVT01017433001, GSVIVT01031230001, GSVIVT01012841001
  H2O + PPi => 2 Phosphate + H+
UTP--glucose-1-phosphate uridylyltransferase (EC 2.7.7.9)
  genes: GSVIVT01026563001
  UTP + H+ + Glucose-1-phosphate <=> PPi + UDP-glucose
UDP-glucose 4-epimerase (EC 5.1.3.2)
  genes: GSVIVT01019833001, GSVIVT01019545001, GSVIVT01019547001
  UDP-glucose <=> UDP-galactose
Phosphoglucomutase (EC 5.4.2.2)
  genes: GSVIVT01011700001, GSVIVT01018452001
  Glucose-1-phosphate <=> alpha-D-Glucose 6-phosphate
Sucrose synthase (EC 2.4.1.13)
  genes: GSVIVT01015018001, GSVIVT01029388001, GSVIVT01035106001, GSVIVT01035210001, GSVIVT01028043001
  UDP-glucose + beta-D-Fructose <=> UDP + H+ + Sucrose

Class: Carbohydrates